EMBL GEMs Bacillus dakarensis Marseille P3515: Murein Biosynthesis
Organism: Bacillus dakarensis Marseille P3515
11 reactions and 6 genes.
The model file names no subsystems; reactions are grouped by the subsystem or pathway that their identifiers have in BiGG, VMH, KEGG or MetaCyc, so a group may be only a fragment of its pathway.

reaction | equation | compartment | EC | gene rule | PMID
MDDCP5pp: Murein D,D-carboxypeptidase (murein5p3p) (periplasm) | H2O + Two linked disacharide pentapeptide and tripeptide murein units (uncrosslinked, middle of chain) → D-Alanine + Two linked disacharide tetrapeptide and tripeptide murein units (uncrosslinked, middle of chain) | periplasm | 3.4.16.4 | WP_084783256.1 | -
MPTG: Murein polymerizing transglycosylase | 2 Undecaprenyl-diphospho-N-acetylmuramoyl-(N-acetylglucosamine)-L-ala-D-glu-meso-2,6-diaminopimeloyl-D-ala-D-ala [cytosol] → 2 H+ [cytosol] + 2 Undecaprenyl diphosphate [cytosol] + Two linked disacharide pentapeptide murein units (uncrosslinked, middle of chain) [periplasm] | several | - | WP_077211431.1 or WP_077212512.1 or WP_077215105.1 or (WP_077212512.1 and WP_077215008.1) | -
MCTP1App: Murein crosslinking transpeptidase 1A:(A2pm->D-ala) (periplasm) | Two linked disacharide pentapeptide murein units (uncrosslinked, middle of chain) → D-Alanine + Two disacharide linked murein units, pentapeptide crosslinked tetrapeptide (A2pm->D-ala) (middle of chain) | periplasm | - | WP_077212512.1 or WP_077215398.1 | -
MDDCP1pp: Murein D,D-carboxypeptidase (murein5px4p) (periplasm) | H2O + Two disacharide linked murein units, pentapeptide crosslinked tetrapeptide (A2pm->D-ala) (middle of chain) → D-Alanine + Two disacharide linked murein units, tetrapeptide corsslinked tetrapeptide (A2pm->D-ala) (middle of chain) | periplasm | 3.4.16.4 | WP_084783256.1 | -
MCTP1Bpp: Murein crosslinking transpeptidase 1B:(A2pm->A2pm) (periplasm) | Two linked disacharide pentapeptide murein units (uncrosslinked, middle of chain) → D-Alanyl-D-alanine + Two disacharide linked murein units, pentapeptide corsslinked tripeptide (A2pm->A2pm) (middle of chain) | periplasm | - | WP_077212512.1 or WP_077215398.1 | -
MLDCP3App: Murein L,D-carboxypeptidase (murein5px3p) (periplasm) | H2O + Two disacharide linked murein units, pentapeptide corsslinked tripeptide (A2pm->A2pm) (middle of chain) → D-Alanyl-D-alanine + Two disacharide linked murein units, tripeptide crosslinked tripeptide (A2pm->A2pm) (middle of chain) | periplasm | 3.4.17.13 | - | -
MDDCP3pp: Murein D,D-carboxypeptidase (murein5p5p) (periplasm) | H2O + Two linked disacharide pentapeptide murein units (uncrosslinked, middle of chain) → D-Alanine + Two linked disacharide pentapeptide and tetrapeptide murein units (uncrosslinked, middle of chain) | periplasm | 3.4.16.4 | WP_084783256.1 | -
MDDCP4pp: Murein D,D-carboxypeptidase (murein5p4p) (periplasm) | H2O + Two linked disacharide pentapeptide and tetrapeptide murein units (uncrosslinked, middle of chain) → D-Alanine + Two linked disacharide tetrapeptide murein units (uncrosslinked, middle of chain) | periplasm | 3.4.16.4 | WP_084783256.1 | -
MPTG2: Murein polymerizing transglycosylase 2 (three linked units) | Undecaprenyl-diphospho-N-acetylmuramoyl-(N-acetylglucosamine)-L-ala-D-glu-meso-2,6-diaminopimeloyl-D-ala-D-ala [cytosol] + Two linked disacharide pentapeptide murein units (uncrosslinked, middle of chain) [periplasm] → H+ [cytosol] + Undecaprenyl diphosphate [cytosol] + Three linked disacharide pentapeptide murein units (uncrosslinked, middle of chain) [periplasm] | several | - | WP_077212512.1 or (WP_077212512.1 and WP_077215008.1) | -
MCTP2App: Murein crosslinking transpeptidase 1A:(A2pm->D-ala) (periplasm) | Three linked disacharide pentapeptide murein units (uncrosslinked, middle of chain) → 2 D-Alanine + Three disacharide linked murein units (pentapeptide crosslinked tetrapeptide (A2pm->D-ala) tetrapeptide corsslinked tetrapeptide (A2pm->D-ala)) (middle of chain) | periplasm | - | WP_077212512.1 or WP_077215398.1 | -
MDDCP2pp: Murein D,D-carboxypeptidase (murein5px4px4p) (periplasm) | H2O + Three disacharide linked murein units (pentapeptide crosslinked tetrapeptide (A2pm->D-ala) tetrapeptide corsslinked tetrapeptide (A2pm->D-ala)) (middle of chain) → D-Alanine + Three disacharide linked murein units (tetrapeptide crosslinked tetrapeptide (A2pm->D-ala) & tetrapeptide corsslinked tetrapeptide (A2pm->D-ala)) (middle of chain) | periplasm | 3.4.16.4 | WP_084783256.1 | -